Organism: Streptomyces marincola. Proteins placed by automatic annotation (unreviewed entries).

Member: phosphatidylglycerol--prolipoprotein diacylglyceryl transferase (EC 2.5.1.145). Genes: lgt (CAG99_22990, A0A1W7D2M0)
  L-cysteinyl-[prolipoprotein] + a 1,2-diacyl-sn-glycero-3-phospho-(1'-sn-glycerol) = an S-1,2-diacyl-sn-glyceryl-L-cysteinyl-[prolipoprotein] + sn-glycerol 1-phosphate + H(+) [RHEA:56712]

Pathway: lipoprotein biosynthesis (diacylglyceryl transfer) (protein modification) in Streptomyces marincola.
